S-adenosyl-L-methionine biosynthesis in Pseudoalteromonas amylolytica

Class: Amino-acid biosynthesis. Proteins placed by automatic annotation (unreviewed entries).

Sub-pathway: S-adenosyl-L-methionine from L-methionine
Step 1 of 1: methionine adenosyltransferase (EC 2.5.1.6). Genes: metK (BET10_07570, A0A1S1MYU4)
  L-methionine + ATP + H2O = S-adenosyl-L-methionine + phosphate + diphosphate [RHEA:21080]
